UMP biosynthesis via salvage pathway in Aureimonas flava

Class: Pyrimidine metabolism. Proteins placed by automatic annotation (unreviewed entries).

Sub-pathway: UMP from uracil
Step 1 of 1: uracil phosphoribosyltransferase (EC 2.4.2.9). Genes: upp (D3218_11165, A0A3A1WL35)
  UMP + diphosphate = 5-phospho-alpha-D-ribose 1-diphosphate + uracil [RHEA:13017]
